Organism: Marchantia polymorpha
Source: MapMan bin assignment (MapMan store resource 538)

Genes assigned to this bin (1):
- mapoly0064s0110

MapMan bin: Cell division > DNA replication > preinitiation > origin recognition complex > component ORC6
Identifier: 13.1.1.1.6
Parent bin: Cell division > DNA replication > preinitiation > origin recognition complex
